Exchange and demand reactions in Kribbia dieselivorans NBRC 106261
Subsystem of EMBL GEMs Kribbia dieselivorans NBRC 106261, a genome-scale metabolic model of Kribbia dieselivorans NBRC 106261. It holds 123 reactions.

Boundary reactions, extracellular space, both ways: D-Glucose; H2O; H+; 2-Phosphoglycolate; L-Leucine; 3-Oxoadipate; L-alanine-D-glutamate-meso-2,6-diaminoheptanedioate; Chloride; Acetaldehyde; Acetate; Choline; Phosphate; Acetyl-cystine-bimane; Adenosine; Inosine; Ammonium; Adenine; 2-Oxoglutarate; D-Alanyl-D-alanine; L-Asparagine; D-Alanine; L-Threonine; L-Arginine; Maltose; Amylose (n=300 repeat units, alpha-1,4-glc); N-Acetyl-D-glucosamine(anhydrous)N-Acetylmuramic acid; Fe3+; L-Lysine; Ornithine; Potassium; L-Proline; Methanol; Bimane; Butyrate (n-C4:0); Benzoate; Calcium; Cellulose (n=6 repeating units); Citrate; Magnesium; Mn2+; Co2+; Zinc; Formate; Oxalate; CO2; L-Carnitine; Cytosine; Crotonobetaine; Cu2+; Cu+; O2; Diacetyl; Deoxyadenosine; Decanoate (n-C10:0); D-Lactate; Dimethyl sulfide; Dimethyl sulfoxide; D-Galacturonate; Hexadecenoate (n-C16:1); Octadecenoate (n-C18:1); Ethanolamine; Ethanol; H2; Formaldehyde; Fe2+; Enterochelin; Folate; D-Galactose; Reduced glutathione; D-Glucuronate; Beta-1,3/1,4-glucan (Barley, n=6, Glc beta1->3,4 Glc); Beta-1,3/1,4-glucan (Barley, n=4, Glc beta1->3,4 Glc); Glycine betaine; Glycogen (n=1500 repeat units) (glc alpha 1,4/6 glc); Glycerol; Guanosine; Oxidized glutathione; Hydrogen peroxide; Guanine; Hydrogen sulfide; Protoheme; Hexanesulfonate; 4-Hydroxyphenylacetate; Hypoxanthine; Taurine; L-Isoleucine; Myo-Inositol; Lactose; Laminaribiose; Two linked disacharide pentapeptide murein units (uncrosslinked, middle of chain); Two disacharide linked murein units, pentapeptide crosslinked tetrapeptide (A2pm->D-ala) (middle of chain); Two disacharide linked murein units, pentapeptide corsslinked tripeptide (A2pm->A2pm) (middle of chain); Three linked disacharide pentapeptide murein units (uncrosslinked, middle of chain); Three disacharide linked murein units (pentapeptide crosslinked tetrapeptide (A2pm->D-ala) tetrapeptide corsslinked tetrapeptide (A2pm->D-ala)) (middle of chain); Undecaprenyl-diphospho-N-acetylmuramoyl-(N-acetylglucosamine)-L-ala-D-glu-meso-2,6-diaminopimeloyl-D-ala-D-ala; Undecaprenyl diphosphate; Methanesulfonate; NMN; Nitrite; UMP; Nitrate; Undecaprenyl diphosphate galactose-rhamnose-mannose-abequose-acetyl; Octanoate (n-C8:0); (R)-Pantothenate; Propionate (n-C3:0); Putrescine; Pyruvate; Sulfate; Urate; L-Valine; Spermidine; Salmochelin-S4; D-Sorbitol; Shikimate; Sulfite; Sulfur; D-tartrate; Toluene; Trehalose; Thiosulfate; Xanthosine.
Boundary reactions, cytosol, leaves the system: 4-Hydroxy-benzyl alcohol; Siroheme.